# Cytoskeleton organisation > actin and tubulin folding > Prefoldin co-chaperone complex > component PFD6

Organism: Carpinus fangiana
Source: MapMan bin assignment (PLAZA 5.0)

Genes assigned to this bin (2):
- Cfa000953
- Cfa022129

Identifier: 20.3.2.6
Parent bin: Cytoskeleton organisation > actin and tubulin folding > Prefoldin co-chaperone complex
